L-lysine degradation via saccharopine pathway in Colletotrichum plurivorum

Class: Amino-acid degradation. Proteins placed by automatic annotation (unreviewed entries).

Other members. Genes: CPLU01_14539 (A0A8H6JIM8), CPLU01_07996 (A0A8H6NDJ0)
